Organism: Setaria italica
Source: MapMan bin assignment (PLAZA 5.0)

Genes assigned to this bin (3):
- Seita.1G051100
- Seita.4G214900
- Seita.6G206300

MapMan bin: DNA damage response > homologous recombination repair (HR) > Smc5-Smc6 complex > NSE1-NSE3-NSE4 subcomplex > Kleisin-like bridging component NSE4
Identifier: 14.3.6.2.1
Parent bin: DNA damage response > homologous recombination repair (HR) > Smc5-Smc6 complex > NSE1-NSE3-NSE4 subcomplex
